Organism: Paenarthrobacter aurescens. Proteins placed by automatic annotation (unreviewed entries).

Member: glucose-1-phosphate adenylyltransferase (EC 2.7.7.27). Genes: glgC (AAU01_25650, A0A4Y3NDB5)
  alpha-D-glucose 1-phosphate + ATP + H(+) = ADP-alpha-D-glucose + diphosphate [RHEA:12120]
Member: maltokinase (EC 2.7.1.175). Genes: glgB (AAU01_38630, A0A4Y3NQ37)
  D-maltose + ATP = alpha-maltose 1-phosphate + ADP + H(+) [RHEA:31915]

Pathway: glycogen biosynthesis (glycan biosynthesis) in Paenarthrobacter aurescens.
